Organism: Lacibacter sediminis. Proteins placed by automatic annotation (unreviewed entries).

Sub-pathway: menaquinol from 1,4-dihydroxy-2-naphthoate
Step 2 of 2: demethylmenaquinone methyltransferase (EC 2.1.1.163). Genes: ubiE (H4075_17390, A0A7G5XEC9)
  a 2-demethylmenaquinol + S-adenosyl-L-methionine = a menaquinol + S-adenosyl-L-homocysteine + H(+) [RHEA:42640]

Not placed at a step:
Member: futalosine hydrolase (EC 3.2.2.26). Genes: mqnB (H4075_04065, A0A7G5XIT1)
  futalosine + H2O = dehypoxanthine futalosine + hypoxanthine [RHEA:25904]
Member: aminodeoxyfutalosine synthase (EC 2.5.1.120). Genes: mqnE (H4075_09750, A0A7G5XLT0)
  3-[(1-carboxyvinyl)-oxy]benzoate + S-adenosyl-L-methionine + H2O = 6-amino-6-deoxyfutalosine + hydrogencarbonate + L-methionine + H(+) [RHEA:33075]
Member: 5,8-dihydroxy-2-naphthoate synthase (EC 4.1.99.29). Genes: mqnD (H4075_04060, A0A7G5XIT0)
  cyclic dehypoxanthinylfutalosinate = 1,4-dihydroxy-6-naphthoate + dihydroxyacetone [RHEA:33087]
Other members. Genes: H4075_08855 (A0A7G5XMN4)

Pathway: menaquinone biosynthesis (quinol/quinone metabolism) in Lacibacter sediminis.
